KDO(2)-lipid A biosynthesis in Sphingomonas piscis

Class: Glycolipid biosynthesis. Proteins placed by automatic annotation (unreviewed entries).

Other members. Genes: acpP (G7077_12125, A0A6G7YS39)
